Pathway: Histidine metabolism - Arcobacter venerupis
KEGG pathway avp00340
Organism: Arcobacter venerupis (Prokaryotes > Bacteria > Campylobacterota > Arcobacter)
Derived from the reference map by orthology, which does not show that the pathway is active here.
Class: Metabolism > Amino acid metabolism

Histidine biosynthesis, PRPP => histidine (module M00026, complete in this genome)
Step 1: 5-Phospho-alpha-D-ribose 1-diphosphate <=> 1-(5-Phospho-D-ribosyl)-ATP. 1-(5-Phospho-D-ribosyl)-ATP + Diphosphate <=> ATP + 5-Phospho-alpha-D-ribose 1-diphosphate (R01071, EC 2.4.2.17). Catalysed by ATP phosphoribosyltransferase: hisG(S) (AVENP_0478).
Step 2: 1-(5-Phospho-D-ribosyl)-ATP => Phosphoribosyl-AMP. 1-(5-Phospho-D-ribosyl)-ATP + H2O <=> Phosphoribosyl-AMP + Diphosphate (R04035, EC 3.6.1.31). Catalysed by phosphoribosyl-AMP cyclohydrolase / phosphoribosyl-ATP pyrophosphohydrolase: hisIE (AVENP_0192).
Step 3: Phosphoribosyl-AMP => 5-(5-Phospho-D-ribosylaminoformimino)-1-(5-phosphoribosyl)-imidazole-4-carboxamide. Phosphoribosyl-AMP + H2O <=> 5-(5-Phospho-D-ribosylaminoformimino)-1-(5-phosphoribosyl)-imidazole-4-carboxamide (R04037, EC 3.5.4.19). Catalysed by phosphoribosyl-AMP cyclohydrolase / phosphoribosyl-ATP pyrophosphohydrolase: hisIE.
Step 4: 5-(5-Phospho-D-ribosylaminoformimino)-1-(5-phosphoribosyl)-imidazole-4-carboxamide <=> N-(5'-Phospho-D-1'-ribulosylformimino)-5-amino-1-(5''-phospho-D-ribosyl)-4-imidazolecarboxamide (R04640, EC 5.3.1.16). Catalysed by phosphoribosylformimino-5-aminoimidazole carboxamide ribotide isomerase: hisA (AVENP_0720).
Step 5: N-(5'-Phospho-D-1'-ribulosylformimino)-5-amino-1-(5''-phospho-D-ribosyl)-4-imidazolecarboxamide => D-erythro-1-(Imidazol-4-yl)glycerol 3-phosphate. N-(5'-Phospho-D-1'-ribulosylformimino)-5-amino-1-(5''-phospho-D-ribosyl)-4-imidazolecarboxamide + L-Glutamine <=> D-erythro-1-(Imidazol-4-yl)glycerol 3-phosphate + 1-(5'-Phosphoribosyl)-5-amino-4-imidazolecarboxamide + L-Glutamate (R04558, EC 4.3.2.10). Catalysed by imidazole glycerol-phosphate synthase subunit HisF: hisF (AVENP_0127), wbuZ (AVENP_0937); imidazole glycerol-phosphate synthase subunit HisH: hisH (AVENP_0722), wbuY (AVENP_0936).
Step 6: D-erythro-1-(Imidazol-4-yl)glycerol 3-phosphate => 3-(Imidazol-4-yl)-2-oxopropyl phosphate. D-erythro-1-(Imidazol-4-yl)glycerol 3-phosphate <=> 3-(Imidazol-4-yl)-2-oxopropyl phosphate + H2O (R03457, EC 4.2.1.19). Catalysed by imidazoleglycerol-phosphate dehydratase: hisB (AVENP_1857).
Step 7: 3-(Imidazol-4-yl)-2-oxopropyl phosphate <=> L-Histidinol phosphate. L-Histidinol phosphate + 2-Oxoglutarate <=> 3-(Imidazol-4-yl)-2-oxopropyl phosphate + L-Glutamate (R03243, EC 2.6.1.9). Catalysed by histidinol-phosphate aminotransferase: AVENP_0981, hisC (AVENP_2805).
Step 8: L-Histidinol phosphate => L-Histidinol. L-Histidinol phosphate + H2O <=> L-Histidinol + Orthophosphate (R03013, EC 3.1.3.15). Catalysed by histidinol-phosphatase (PHP family): hisJ (AVENP_2661).
Step 9: L-Histidinol => L-Histidinal. L-Histidinol + NAD+ <=> L-Histidinal + NADH + H+ (R03012, EC 1.1.1.23). Catalysed by histidinol dehydrogenase: hisD (AVENP_0554).
Step 10: L-Histidinal => L-Histidine. L-Histidinal + H2O + NAD+ <=> L-Histidine + NADH + H+ (R01163, EC 1.1.1.23). Catalysed by histidinol dehydrogenase: hisD.

Modules complete in this genome
Histidine biosynthesis, PRPP => histidine (M00026)
